Trehalose biosynthesis in Ancylobacter tetraedralis

Class: Glycan biosynthesis. Proteins placed by automatic annotation (unreviewed entries).

Member: trehalose-phosphatase (EC 3.1.3.12). Genes: FHS55_002692 (A0A839ZBE3)
  alpha,alpha-trehalose 6-phosphate + H2O = alpha,alpha-trehalose + phosphate [RHEA:23420]
